L-histidine degradation into L-glutamate in Paracidovorax cattleyae

Class: Amino-acid degradation. Proteins placed by automatic annotation (unreviewed entries).

Sub-pathway: N-formimidoyl-L-glutamate from L-histidine
Step 1 of 3: histidine ammonia-lyase (EC 4.3.1.3). Genes: hutH (SAMN04489708_107117, A0A1H0Q022)
  L-histidine = trans-urocanate + NH4(+) [RHEA:21232]
Step 2 of 3: urocanate hydratase (EC 4.2.1.49). Genes: hutU (SAMN04489708_107116, A0A1H0PYS2)
  4-imidazolone-5-propanoate = trans-urocanate + H2O [RHEA:13101]
Step 3 of 3: imidazolonepropionase (EC 3.5.2.7). Genes: hutI (SAMN04489708_107109, A0A1H0PZ86)
  4-imidazolone-5-propanoate + H2O = N-formimidoyl-L-glutamate [RHEA:23660]
